Organism: Brassica rapa
Source: MapMan bin assignment (PLAZA 5.0)

Genes assigned to this bin (4):
BraA04t17406Z, BraA09t35808Z, BraA09t42203Z, BraA10t42409Z

MapMan bin: Chromatin organisation > post-translational histone modification > histone lysine methylation > class-I histone methyltransferase activities > PRC2 histone methylation complex > VRN/FIS/EMF core subcomplexes > catalytic component CLF/SWN/MEA
Identifier: 12.3.3.2.1.1.4
Parent bin: Chromatin organisation > post-translational histone modification > histone lysine methylation > class-I histone methyltransferase activities > PRC2 histone methylation complex > VRN/FIS/EMF core subcomplexes
